Methionine biosynthesis in Rhodoferax ferrireducens T118 DSM 15236

Genome GCF_000013605.1 (Betaproteobacteria); 7 of 10 orthologous groups present.

- ThrA, Homoserine dehydrogenase (COG0460; EC 1.1.1.3): RFER_RS09665 (WP_011464206.1, 452 aa)
  (1) L-homoserine + NAD(+) = L-aspartate 4-semialdehyde + NADH + H(+). (2) L-homoserine + NADP(+) = L-aspartate 4-semialdehyde + NADPH + H(+)
- MetC, Cystathionine gamma-synthase (COG0626; EC 2.5.1.48): RFER_RS01440 (WP_049765596.1, 203 aa), RFER_RS11580 (WP_011464580.1, 402 aa), RFER_RS13565 (WP_011464964.1, 407 aa), RFER_RS18500 (WP_011465914.1, 418 aa), RFER_RS20975 (WP_011466397.1, 390 aa)
  O-succinyl-L-homoserine + L-cysteine = L,L-cystathionine + succinate + H(+)
- MET2, Homoserine O-acetyltransferase (COG2021; EC 2.3.1.31): RFER_RS02025 (WP_011462733.1, 380 aa)
  L-homoserine + acetyl-CoA = O-acetyl-L-homoserine + CoA
- MET17, O-acetylhomoserine sulfhydrylase (COG2873; EC 2.5.1.49): RFER_RS06665 (WP_011463629.1, 425 aa), RFER_RS15995 (WP_011465432.1, 433 aa)
  O-acetyl-L-homoserine + methanethiol = L-methionine + acetate + H(+)
- MetH1, Methionine synthase I (cobalamin-dependent), methyltransferase domain (COG0646; EC 2.1.1.13): RFER_RS02295 (WP_011462785.1, 348 aa)
  (6S)-5-methyl-5,6,7,8-tetrahydrofolate + L-homocysteine = (6S)-5,6,7,8-tetrahydrofolate + L-methionine
- MetH2, Methionine synthase I, cobalamin-binding domain (COG1410; EC 2.1.1.13): RFER_RS02320 (WP_011462791.1, 965 aa)
  (6S)-5-methyl-5,6,7,8-tetrahydrofolate + L-homocysteine = (6S)-5,6,7,8-tetrahydrofolate + L-methionine
- MetK, S-adenosylmethionine synthetase (COG0192; EC 2.5.1.6): RFER_RS19705 (WP_011466142.1, 393 aa)
  L-methionine + ATP + H2O = S-adenosyl-L-methionine + phosphate + diphosphate
Not found in this genome: MetA (COG1897), MetE (COG0620), MetK2 (COG1812)
